One subsystem of AGORA2 Roseburia inulinivorans ERR1022345, a genome-scale metabolic model of Roseburia inulinivorans ERR1022345, version 2.01: 8 reactions and 2 genes.

1. a-galactosidase (melibiose), EC 3.2.1.22
   H2O + Melibiose -> D-Galactose + D-glucose  (cytosol)
   Genes: ERR1022345.contigs.RAST.CDS.935 or ERR1022345.contigs.RAST.CDS.2712

2. a-galactosidase (stachyose), EC 3.2.1.22
   H2O + Stachyose <-> D-Galactose + Raffinose  (cytosol)
   Genes: ERR1022345.contigs.RAST.CDS.935 or ERR1022345.contigs.RAST.CDS.2712

3. Raffinose galactohydrolase, EC 3.2.1.22
   H2O + Raffinose -> D-Galactose + Sucrose  (cytosol)
   Genes: ERR1022345.contigs.RAST.CDS.935 or ERR1022345.contigs.RAST.CDS.2712

4. Inulin degradation by beta-2->1-fructanase
   29 H2O + Chicory inulin -> 29 D-Fructose + D-glucose  (cytosol)

5. Beta-2-1 fructan degradation, extracellular, EC 3.2.1.65
   2 H2O + Kestose (2 fru, 1 glc inulin-type fructo-oligosaccharide) -> 2 D-Fructose + D-glucose  (extracellular space)

6. Beta-2-1 fructan degradation, extracellular, EC 3.2.1.65
   4 H2O + Kestopentaose (4 fru, 1 glc inulin-type fructo-oligosaccharide) -> 4 D-Fructose + D-glucose  (extracellular space)

7. Beta-2-1 fructan degradation, extracellular, EC 3.2.1.65
   3 H2O + Kestotetraose (3 fru, 1 glc inulin-type fructo-oligosaccharide) -> 3 D-Fructose + D-glucose  (extracellular space)

8. Xylotetraose degradation
   4 H2O + Xylooligosaccharide, xylotetraose -> 4 aldehydo-D-xylose  (cytosol)

Subsystem: Plant polysaccharide degradation